Pathway: Phenylalanine, tyrosine and tryptophan biosynthesis - Levilactobacillus zymae
KEGG pathway lzy00400
Organism: Levilactobacillus zymae (Prokaryotes > Bacteria > Bacilli > Levilactobacillus)
Derived from the reference map by orthology, which does not show that the pathway is active here.
Class: Metabolism > Amino acid metabolism

Shikimate pathway, phosphoenolpyruvate + erythrose-4P => chorismate (module M00022, partly present):
1) Phosphoenolpyruvate + D-Erythrose 4-phosphate => 2-Dehydro-3-deoxy-D-arabino-heptonate 7-phosphate. Phosphoenolpyruvate + D-Erythrose 4-phosphate + H2O <=> 2-Dehydro-3-deoxy-D-arabino-heptonate 7-phosphate + Orthophosphate (R01826, EC 2.5.1.54). Catalysed by 3-deoxy-7-phosphoheptulonate synthase: LZ3411_0839.
2) 2-Dehydro-3-deoxy-D-arabino-heptonate 7-phosphate => 3-Dehydroquinate. 2-Dehydro-3-deoxy-D-arabino-heptonate 7-phosphate <=> 3-Dehydroquinate + Orthophosphate (R03083, EC 4.2.3.4). Catalysed by 3-dehydroquinate synthase: LZ3411_0840.
3) 3-Dehydroquinate <=> 3-Dehydroshikimate. Reaction R03084. No gene is listed for this step.
4) 3-Dehydroshikimate <=> Shikimate. Reaction R02413. No gene is listed for this step.
5) Shikimate => Shikimate 3-phosphate. ATP + Shikimate <=> ADP + Shikimate 3-phosphate (R02412, EC 2.7.1.71). Catalysed by shikimate kinase: LZ3411_2147.
6) Shikimate 3-phosphate <=> 5-O-(1-Carboxyvinyl)-3-phosphoshikimate. Phosphoenolpyruvate + Shikimate 3-phosphate <=> Orthophosphate + 5-O-(1-Carboxyvinyl)-3-phosphoshikimate (R03460, EC 2.5.1.19). Catalysed by 3-phosphoshikimate 1-carboxyvinyltransferase: LZ3411_2149.
7) 5-O-(1-Carboxyvinyl)-3-phosphoshikimate => Chorismate. 5-O-(1-Carboxyvinyl)-3-phosphoshikimate <=> Chorismate + Orthophosphate (R01714, EC 4.2.3.5). Catalysed by chorismate synthase: LZ3411_2151.

Further reactions:
Prephenate <=> 3-(4-Hydroxyphenyl)pyruvate. Prephenate + NAD+ <=> 3-(4-Hydroxyphenyl)pyruvate + CO2 + NADH + H+ (R01728, EC 1.3.1.12). Catalysed by prephenate dehydrogenase: LZ3411_2148.
